Multi-process regulation > Programmed Cell Death (PCD) system > vacuole-mediated cell death > cysteine protease (XCP)
Digitaria exilis, MapMan bin assignment (PLAZA 5.0)

Identifier: 27.2.4.4
Parent bin: Multi-process regulation > Programmed Cell Death (PCD) system > vacuole-mediated cell death

Genes assigned to this bin (6):
Dexi1A01G0025300, Dexi1B01G0024190, Dexi3A01G0008340, Dexi3B01G0008400, Dexi5A01G0003790, Dexi5B01G0003810
